Organism: Homo sapiens
Category: Metabolic

Description
(4Z,7Z,10S,11E)-10-hydroxy-12-[(1S,2R,5S)-5-hydroxy-3-oxo-2-[(2Z)-pent-2-en-1-yl]cyclopentyl]dodeca-4,7,11-trienoylcarnitine is an acylcarnitine. The general role of acylcarnitines is to transport acyl-groups, organic acids and fatty acids, from the cytoplasm into the mitochondria so that they can be broken down to produce energy. As part of this process, (4Z,7Z,10S,11E)-10-hydroxy-12-[(1S,2R,5S)-5-hydroxy-3-oxo-2-[(2Z)-pent-2-en-1-yl]cyclopentyl]dodeca-4,7,11-trienoic acid is first transported into the cell via the long-chain fatty acid transport protein 1 (FATP1). Once inside the cell it undergoes a reaction to form an acyl-CoA derivative called (4Z,7Z,10S,11E)-10-hydroxy-12-[(1S,2R,5S)-5-hydroxy-3-oxo-2-[(2Z)-pent-2-en-1-yl]cyclopentyl]dodeca-4,7,11-trienoyl-CoA. This reaction is facilitated by the long-chain fatty-acid CoA ligase 1 protein, which adds a CoA moiety to appropriate acyl groups. Many acyl-CoA groups will then further react with other zwitterionic compounds such as carnitine (to form acylcarnitines) and amino acids (to form acyl amides). The carnitine needed to form acylcarnitines inside the cell is transported into the cell by the organic cation/carnitine transporter 2. In forming an acylcarnitine derivative, (4Z,7Z,10S,11E)-10-hydroxy-12-[(1S,2R,5S)-5-hydroxy-3-oxo-2-[(2Z)-pent-2-en-1-yl]cyclopentyl]dodeca-4,7,11-trienoyl-CoA reacts with L-carnitine to form (4Z,7Z,10S,11E)-10-hydroxy-12-[(1S,2R,5S)-5-hydroxy-3-oxo-2-[(2Z)-pent-2-en-1-yl]cyclopentyl]dodeca-4,7,11-trienoylcarnitine. This reaction is catalyzed by carnitine O-palmitoyltransferase. This enzyme resides in the mitochondrial outer membrane. While this reaction takes place, the (4Z,7Z,10S,11E)-10-hydroxy-12-[(1S,2R,5S)-5-hydroxy-3-oxo-2-[(2Z)-pent-2-en-1-yl]cyclopentyl]dodeca-4,7,11-trienoylcarnitine is moved into the mitochondrial intermembrane space. Following the reaction, the newly synthesized acylcarnitine is transported into the mitochondrial matrix by a mitochondrial carnitine/acylcarnitine carrier protein found in the mitochondrial inner membrane. Once in the matrix, (4Z,7Z,10S,11E)-10-hydroxy-12-[(1S,2R,5S)-5-hydroxy-3-oxo-2-[(2Z)-pent-2-en-1-yl]cyclopentyl]dodeca-4,7,11-trienoylcarnitine can react with the carnitine O-palmitoyltransferase 2 enzyme found in the mitochondrial inner membrane to once again form (4Z,7Z,10S,11E)-10-hydroxy-12-[(1S,2R,5S)-5-hydroxy-3-oxo-2-[(2Z)-pent-2-en-1-yl]cyclopentyl]dodeca-4,7,11-trienoyl-CoA and L-carnitine. (4Z,7Z,10S,11E)-10-hydroxy-12-[(1S,2R,5S)-5-hydroxy-3-oxo-2-[(2Z)-pent-2-en-1-yl]cyclopentyl]dodeca-4,7,11-trienoyl-CoA then enters into the mitochondrial beta-oxidation pathway to form aceytl-CoA. Acetyl-CoA can go on to enter the TCA cycle, or it can react with L-carnitine to form L-acetylcarnitine in a reaction catalyzed by Carnitine O-acetyltransferase. This reaction can occur in both directions, and L-acetylcarnitine and CoA can react to form acetyl-CoA and L-carnitine in certain circumstances. Finally, acetyl-CoA in the cytosol can be catalyzed by acetyl-CoA carboxylase 1 to form malonyl-CoA, which inhibits the action of carnitine O-palmitoyltransferase 1, thereby preventing (4Z,7Z,10S,11E)-10-hydroxy-12-[(1S,2R,5S)-5-hydroxy-3-oxo-2-[(2Z)-pent-2-en-1-yl]cyclopentyl]dodeca-4,7,11-trienoylcarnitine from forming and thereby preventing it from being transported into the mitochondria.

Proteins
Carnitine O-palmitoyltransferase 1, liver isoform (CPT1A, P50416); Long-chain fatty acid transport protein 1 (SLC27A1, Q6PCB7); Mitochondrial carnitine/acylcarnitine carrier protein (SLC25A20, O43772); Long-chain-fatty-acid--CoA ligase 1 (ACSL1, P33121); Acetyl-CoA carboxylase 1 (ACACA, Q13085); Malonyl-CoA decarboxylase, mitochondrial (MLYCD, O95822); Carnitine O-palmitoyltransferase 2, mitochondrial (CPT2, P23786); Carnitine O-acetyltransferase (CRAT, P43155); Transporter

Genes in the diagram
SLC22A5

Compounds and other labels in the diagram
Acetyl-CoA; Adenosine monophosphate; Adenosine triphosphate; Biotin; Carbon dioxide; Coenzyme A; Fatty Acids; L-Acetylcarnitine; L-Carnitine; Magnesium; Malonyl-CoA; Manganese; Pyrophosphate

Reactions among these elements
1. Malonyl-CoA => Acetyl-CoA + Carbon dioxide; catalyst: Malonyl-CoA decarboxylase, mitochondrial (MLYCD)
2. Acetyl-CoA + L-Carnitine <=> L-Acetylcarnitine + Coenzyme A; catalyst: Carnitine O-acetyltransferase (CRAT)
3. L-Acetylcarnitine + L-Carnitine => Acetyl-CoA + Coenzyme A; catalyst: Carnitine O-acetyltransferase (CRAT)
4. Acetyl-CoA => Malonyl-CoA; catalyst: Acetyl-CoA carboxylase 1 (ACACA)

References
PMID 1607358, PMID 8584017, PMID 14702039, PMID 12189492, PMID 7892212

Pathway: Acylcarnitine (4Z,7Z,10S,11E)-10-hydroxy-12-[(1S,2R,5S)-5-hydroxy-3-oxo-2-[(2Z)-pent-2-en-1-yl]cyclopentyl]dodeca-4,7,11-trienoylcarnitine (SMP0123478, PW124934)